# Taurine and hypotaurine metabolism - Drosophila arizonae
KEGG pathway daz00430
Organism: Drosophila arizonae (Eukaryotes > Animals > Insects > Diptera)
Derived from the reference map by orthology, which does not show that the pathway is active here.
Class: Metabolism > Metabolism of other amino acids

Reactions
  L-Cysteine => 3-Sulfino-L-alanine. L-Cysteine + Oxygen <=> 3-Sulfino-L-alanine (R00893, EC 1.13.11.20). Catalysed by cysteine dioxygenase: 108615575.
  L-Cysteate => Taurine. L-Cysteate <=> Taurine + CO2 (R01682, EC 4.1.1.15, 4.1.1.29). Catalysed by glutamate decarboxylase: Gad1 (108613399); sulfinoalanine decarboxylase / aspartate 1-decarboxylase: b (108611847), 108614365.
  Taurine => 5-L-Glutamyl-taurine. (5-L-Glutamyl)-peptide + Taurine <=> Peptide + 5-L-Glutamyl-taurine (R01687, EC 2.3.2.2). Catalysed by gamma-glutamyltranspeptidase / glutathione hydrolase / leukotriene-C4 hydrolase: 108618200, 108618357, 108619418, Ggt-1 (108619660).
  3-Sulfino-L-alanine => Hypotaurine. 3-Sulfino-L-alanine <=> Hypotaurine + CO2 (R02466, EC 4.1.1.15, 4.1.1.29). Catalysed by glutamate decarboxylase: Gad1; sulfinoalanine decarboxylase / aspartate 1-decarboxylase: b, 108614365.
  Cysteamine => Hypotaurine. Cysteamine + Oxygen <=> Hypotaurine (R02467, EC 1.13.11.19). Catalysed by cysteamine dioxygenase: 108614657.
